A KEGG organism pathway
Organism: Xanthobacter dioxanivorans (Prokaryotes > Bacteria > Alphaproteobacteria > Xanthobacter)
Genes are placed on KEGG's reference pathway by orthology. The organism may not use every step.

## Reactions
- Succinate + Quinone => Fumarate + Hydroquinone. Quinone + Succinate <=> Hydroquinone + Fumarate (R02164, EC 1.3.5.1). Catalysed by succinate dehydrogenase flavoprotein subunit: EZH22_04710, EZH22_12955; succinate dehydrogenase iron-sulfur subunit: EZH22_04715; succinate dehydrogenase cytochrome b subunit: sdhC (EZH22_04700); succinate dehydrogenase membrane anchor subunit: sdhD (EZH22_04705).
- Ubiquinone + NADH + H+ => Ubiquinol + NAD+. Ubiquinone + NADH + H+ + 4 H+ <=> Ubiquinol + NAD+ + 4 H+ (R11945, EC 7.1.1.2). Catalysed by NADH-quinone oxidoreductase subunit A: EZH22_23825; NADH-quinone oxidoreductase subunit B: EZH22_23820; NADH-quinone oxidoreductase subunit C: EZH22_23815; NADH-quinone oxidoreductase subunit D: EZH22_23810; NADH-quinone oxidoreductase subunit F: nuoF (EZH22_23800); NADH-quinone oxidoreductase subunit H: nuoH (EZH22_23785); NADH-quinone oxidoreductase subunit I: nuoI (EZH22_23780); NADH-quinone oxidoreductase subunit J: EZH22_23775; NADH-quinone oxidoreductase subunit K: nuoK (EZH22_23770); NADH-quinone oxidoreductase subunit L: nuoL (EZH22_23765); NADH-quinone oxidoreductase subunit M: EZH22_23760; NADH-quinone oxidoreductase subunit N: nuoN (EZH22_23755).

## Other genes on the map
- EZH22_21650: NAD(P)/FAD-dependent oxidoreductase [K03885; EC 1.6.5.9]
- petA (EZH22_11450): ubiquinol-cytochrome c reductase iron-sulfur subunit [K00411; EC 7.1.1.8]
- EZH22_11455: cytochrome b/b6 [K00412]
- EZH22_11460: cytochrome c1 [K00413]
- EZH22_23890: protoheme IX farnesyltransferase [K02257; EC 2.5.1.141]
- EZH22_23875: cytochrome c oxidase subunit 3 [K02276; EC 7.1.1.9]
- ctaD (EZH22_23895): cytochrome c oxidase subunit I [K02274; EC 7.1.1.9]
- coxB (EZH22_23900): cytochrome c oxidase subunit II [K02275; EC 7.1.1.9]
- EZH22_23880: cytochrome c oxidase assembly protein [K02258]
- EZH22_20955: COX15/CtaA family protein [K02259; EC 1.17.99.9]
- ccoN (EZH22_03285): cytochrome-c oxidase, cbb3-type subunit I [K00404; EC 7.1.1.9]
- ccoO (EZH22_03280): cytochrome-c oxidase, cbb3-type subunit II [K00405]
- EZH22_03275: cbb3-type cytochrome c oxidase subunit 3 [K00407]
- ccoP (EZH22_03270): cytochrome-c oxidase, cbb3-type subunit III [K00406]
- EZH22_16580: cytochrome ubiquinol oxidase subunit I [K00425; EC 7.1.1.7]
- EZH22_27060: cytochrome ubiquinol oxidase subunit I [K00425; EC 7.1.1.7]
- cydB (EZH22_16575): cytochrome d ubiquinol oxidase subunit II [K00426; EC 7.1.1.7]
- EZH22_27065: cytochrome d ubiquinol oxidase subunit II [K00426; EC 7.1.1.7]
- EZH22_00495: c-type cytochrome [K08738]
- EZH22_07520: cytochrome c family protein [K08738]
- EZH22_11195: cytochrome c family protein [K08738]
- EZH22_22930: cytochrome c family protein [K08738]
- EZH22_08560: F0F1 ATP synthase subunit alpha [K02111; EC 7.1.2.2, 7.2.2.1]
- atpD (EZH22_08570): F0F1 ATP synthase subunit beta [K02112; EC 7.1.2.2, 7.2.2.1]
- EZH22_08565: F0F1 ATP synthase subunit gamma [K02115]
- EZH22_08555: F0F1 ATP synthase subunit delta [K02113]
- EZH22_08580: F0F1 ATP synthase subunit epsilon [K02114]
- EZH22_04640: F0F1 ATP synthase subunit A [K02108]
- EZH22_04650: F0F1 ATP synthase subunit B [K02109]
- EZH22_04655: ATP F0F1 synthase subunit B [K02109]
- EZH22_04645: F0F1 ATP synthase subunit C [K02110]
- ppa (EZH22_26960): inorganic diphosphatase [K01507; EC 3.6.1.1]
- EZH22_16775: RNA degradosome polyphosphate kinase [K00937; EC 2.7.4.1]
- ppk2 (EZH22_04995): polyphosphate kinase 2 [K22468; EC 2.7.4.34]

Name of this pathway: Oxidative phosphorylation - Xanthobacter dioxanivorans
KEGG pathway xdi00190
Class: Metabolism > Energy metabolism

## Modules complete in this genome
- Cytochrome c oxidase, cbb3-type (M00156)
- Succinate dehydrogenase, prokaryotes (M00149)
- Cytochrome bc1 complex respiratory unit (M00151)
- Cytochrome c oxidase, prokaryotes (M00155)
- F-type ATPase, prokaryotes and chloroplasts (M00157)
